Organism: Physcomitrium patens
Source: MapMan bin assignment (PLAZA 5.0)

Genes assigned to this bin (1):
- LOC112279376 (uncharacterized LOC112279376)

MapMan bin: RNA processing > organelle machinery > pre-mRNA splicing > mitochondrial RNA splicing > splicing factor (CFM9)
Identifier: 16.11.4.2.7
Parent bin: RNA processing > organelle machinery > pre-mRNA splicing > mitochondrial RNA splicing
